Pathway: Biotin metabolism - Sorangium cellulosum So0157-2
KEGG pathway scu00780
Organism: Sorangium cellulosum So0157-2 (Prokaryotes > Bacteria > Myxococcota > Sorangium)
Derived from the reference map by orthology, which does not show that the pathway is active here.
Class: Metabolism > Metabolism of cofactors and vitamins

[Biotin biosynthesis, pimeloyl-ACP/CoA => biotin (module M00123, complete in this genome)]
Step 1: Pimeloyl-[acyl-carrier protein] => 8-Amino-7-oxononanoate. Pimeloyl-[acyl-carrier protein] + L-Alanine <=> 8-Amino-7-oxononanoate + Acyl-carrier protein + CO2 (R10124, EC 2.3.1.47). Catalysed by 8-amino-7-oxononanoate synthase: SCE1572_47465, SCE1572_17580.
Step 2: New starting compound: Pimeloyl-CoA => 8-Amino-7-oxononanoate. Pimeloyl-CoA + L-Alanine <=> 8-Amino-7-oxononanoate + CoA + CO2 (R03210, EC 2.3.1.47). Catalysed by 8-amino-7-oxononanoate synthase: SCE1572_47465, SCE1572_17580.
Step 3: 8-Amino-7-oxononanoate => 7,8-Diaminononanoate. S-Adenosyl-L-methionine + 8-Amino-7-oxononanoate <=> S-Adenosyl-4-methylthio-2-oxobutanoate + 7,8-Diaminononanoate (R03231, EC 2.6.1.62). Catalysed by adenosylmethionine---8-amino-7-oxononanoate aminotransferase: SCE1572_04740.
Step 4: 7,8-Diaminononanoate => Dethiobiotin. ATP + 7,8-Diaminononanoate + CO2 <=> ADP + Orthophosphate + Dethiobiotin (R03182, EC 6.3.3.3). Catalysed by dethiobiotin synthetase: SCE1572_47470.
Step 5: Dethiobiotin => Biotin. Dethiobiotin + Sulfur donor + 2 S-Adenosyl-L-methionine + 2 e- + 2 H+ <=> Biotin + 2 L-Methionine + 2 5'-Deoxyadenosine (R01078, EC 2.8.1.6). Catalysed by biotin synthase: SCE1572_25735.

[Pimeloyl-ACP biosynthesis, BioC-BioH pathway, malonyl-ACP => pimeloyl-ACP (module M00572, partly present)]
Step 1: Malonyl-[acyl-carrier protein] => Malonyl-[acp] methyl ester. Reaction R09543. No gene is listed for this step.
Step 2: Malonyl-[acp] methyl ester => 3-Ketoglutaryl-[acp] methyl ester. Malonyl-[acp] methyl ester + Malonyl-[acyl-carrier protein] <=> 3-Ketoglutaryl-[acp] methyl ester + CO2 + Acyl-carrier protein (R10115, EC 2.3.1.179, 2.3.1.41). Catalysed by 3-oxoacyl-[acyl-carrier-protein] synthase I: SCE1572_06405, SCE1572_19235, SCE1572_30535, SCE1572_18670; 3-oxoacyl-[acyl-carrier-protein] synthase II: SCE1572_15115, SCE1572_22915, SCE1572_35275, SCE1572_25000.
Step 3: 3-Ketoglutaryl-[acp] methyl ester => 3-Hydroxyglutaryl-[acp] methyl ester. 3-Ketoglutaryl-[acp] methyl ester + NADPH + H+ <=> 3-Hydroxyglutaryl-[acp] methyl ester + NADP+ (R10116, EC 1.1.1.100). Catalysed by 3-oxoacyl-[acyl-carrier protein] reductase: SCE1572_52440, SCE1572_10430, SCE1572_22925, SCE1572_24535, SCE1572_31220, SCE1572_32535, SCE1572_48730, SCE1572_39910, SCE1572_50575, SCE1572_28700, SCE1572_46120.
Step 4: 3-Hydroxyglutaryl-[acp] methyl ester => Enoylglutaryl-[acp] methyl ester. 3-Hydroxyglutaryl-[acp] methyl ester <=> Enoylglutaryl-[acp] methyl ester + H2O (R10117, EC 4.2.1.59). Catalysed by 3-hydroxyacyl-[acyl-carrier-protein] dehydratase: SCE1572_17495.
Step 5: Enoylglutaryl-[acp] methyl ester => Glutaryl-[acp] methyl ester. Reaction R10118. No gene is listed for this step.
Step 6: Glutaryl-[acp] methyl ester => 3-Ketopimeloyl-[acp] methyl ester. Glutaryl-[acp] methyl ester + Malonyl-[acyl-carrier protein] <=> 3-Ketopimeloyl-[acp] methyl ester + CO2 + Acyl-carrier protein (R10119, EC 2.3.1.179, 2.3.1.41). Catalysed by 3-oxoacyl-[acyl-carrier-protein] synthase I: SCE1572_06405, SCE1572_19235, SCE1572_30535, SCE1572_18670; 3-oxoacyl-[acyl-carrier-protein] synthase II: SCE1572_15115, SCE1572_22915, SCE1572_35275, SCE1572_25000.
Step 7: 3-Ketopimeloyl-[acp] methyl ester => 3-Hydroxypimeloyl-[acp] methyl ester. 3-Ketopimeloyl-[acp] methyl ester + NADPH + H+ <=> 3-Hydroxypimeloyl-[acp] methyl ester + NADP+ (R10120, EC 1.1.1.100). Catalysed by 3-oxoacyl-[acyl-carrier protein] reductase: SCE1572_52440, SCE1572_10430, SCE1572_22925, SCE1572_24535, SCE1572_31220, SCE1572_32535, SCE1572_48730, SCE1572_39910, SCE1572_50575, SCE1572_28700, SCE1572_46120.
Step 8: 3-Hydroxypimeloyl-[acp] methyl ester => Enoylpimeloyl-[acp] methyl ester. 3-Hydroxypimeloyl-[acp] methyl ester <=> Enoylpimeloyl-[acp] methyl ester + H2O (R10121, EC 4.2.1.59). Catalysed by 3-hydroxyacyl-[acyl-carrier-protein] dehydratase: SCE1572_17495.
Step 9: Enoylpimeloyl-[acp] methyl ester => Pimeloyl-[acyl-carrier protein] methyl ester. Reaction R10122. No gene is listed for this step.
Step 10: Pimeloyl-[acyl-carrier protein] methyl ester => Pimeloyl-[acyl-carrier protein]. Reaction R09725. No gene is listed for this step.

[Further reactions]
  8-Amino-7-(carboxyamino)nonanoate => Dethiobiotin. 8-Amino-7-(carboxyamino)nonanoate + ATP <=> Dethiobiotin + ADP + Orthophosphate (R12934, EC 6.3.3.3). Catalysed by dethiobiotin synthetase: SCE1572_47470.
  Biotin => Biotinyl-5'-AMP. ATP + Biotin <=> Diphosphate + Biotinyl-5'-AMP (R01074, EC 6.3.4.15). Catalysed by BirA family transcriptional regulator, biotin operon repressor / biotin---[acetyl-CoA-carboxylase] ligase: SCE1572_15420.
  Biotinyl-5'-AMP => Holo-[carboxylase]. Biotinyl-5'-AMP + Apo-[carboxylase] <=> AMP + Holo-[carboxylase] (R05145, EC 6.3.4.15). Catalysed by BirA family transcriptional regulator, biotin operon repressor / biotin---[acetyl-CoA-carboxylase] ligase: SCE1572_15420.

[Modules complete in this genome]
  Biotin biosynthesis, pimeloyl-ACP/CoA => biotin (M00123)
